EMBL GEMs Plesiocystis pacifica SIR 1: Glyoxylate and dicarboxylate metabolism
Organism: Plesiocystis pacifica SIR 1
3 reactions and 4 genes.
The model file names no subsystems; reactions are grouped by the subsystem or pathway that their identifiers have in BiGG, VMH, KEGG or MetaCyc, so a group may be only a fragment of its pathway.

1. Glycolate oxidase, EC 1.1.3.15
   Glycolate + O2 => Glyoxylate + Hydrogen peroxide  (cytosol)

2. Glyoxylate oxidase
   Glyoxylate + H2O + NAD+ => 2 H+ + NADH + Oxalate  (cytosol)
   Genes: WP_006972056.1 or WP_006973652.1 or WP_006977074.1

3. Glyoxylate dehydrogenase, EC 1.2.3.5
   Glyoxylate + H2O + O2 => H+ + Hydrogen peroxide + Oxalate  (cytosol)
   Genes: WP_006970436.1

Genes: WP_006972056.1, WP_006973652.1, WP_006977074.1, WP_006970436.1